A KEGG organism pathway
Organism: Microbacterium azadirachtae (Prokaryotes > Bacteria > Actinomycetota > Microbacterium)
The steps and any description are KEGG's general ones. This genome's genes are matched to them by orthology.

Reaction sequence 1 (genes listed for only part of it)
Step 1: D-Glucose 1-phosphate => dTDP-glucose. dTTP + D-Glucose 1-phosphate <=> Diphosphate + dTDP-glucose (R02328, EC 2.7.7.24). Catalysed by glucose-1-phosphate thymidylyltransferase: rfbA (NFX31_11525).
Step 2: dTDP-glucose => dTDP-4-oxo-6-deoxy-D-glucose. dTDP-glucose <=> dTDP-4-oxo-6-deoxy-D-glucose + H2O (R06513, EC 4.2.1.46). Catalysed by dTDP-glucose 4,6-dehydratase: rfbB (NFX31_11570).
Step 3: dTDP-4-oxo-6-deoxy-D-glucose => dTDP-4-dehydro-beta-L-rhamnose. Reaction R06514. No gene is listed for this step.
Step 4: dTDP-4-dehydro-beta-L-rhamnose => dTDP-L-rhamnose. Reaction R02777. No gene is listed for this step.

Further reactions
UDP-glucose => UDP-glucuronate. UDP-glucose + H2O + 2 NAD+ <=> UDP-glucuronate + 2 NADH + 2 H+ (R00286, EC 1.1.1.22). Catalysed by UDPglucose 6-dehydrogenase: NFX31_13690.
GDP-4-dehydro-6-deoxy-D-mannose => GDP-4-amino-4,6-dideoxy-alpha-D-mannose. GDP-4-amino-4,6-dideoxy-alpha-D-mannose + 2-Oxoglutarate <=> GDP-4-dehydro-6-deoxy-D-mannose + L-Glutamate (R10460, EC 2.6.1.102). Catalysed by perosamine synthetase: NFX31_11540.
UDP-N-acetyl-alpha-D-glucosamine <=> UDP-N-acetyl-D-mannosamine (R00420, EC 5.1.3.14). Catalysed by UDP-N-acetylglucosamine 2-epimerase (non-hydrolysing): wecB (NFX31_08045).
D-Mannose 1-phosphate <=> GDP-mannose. GTP + D-Mannose 1-phosphate <=> Diphosphate + GDP-mannose (R00885, EC 2.7.7.13). Catalysed by mannose-1-phosphate guanylyltransferase: NFX31_05000.
D-Glucose 1-phosphate <=> UDP-glucose. UTP + D-Glucose 1-phosphate <=> Diphosphate + UDP-glucose (R00289, EC 2.7.7.9). Catalysed by UTP--glucose-1-phosphate uridylyltransferase: galU (NFX31_12340).
N-Acetyl-alpha-D-glucosamine 1-phosphate => UDP-N-acetyl-alpha-D-glucosamine. UTP + N-Acetyl-alpha-D-glucosamine 1-phosphate <=> Diphosphate + UDP-N-acetyl-alpha-D-glucosamine (R00416, EC 2.7.7.23). Catalysed by bifunctional UDP-N-acetylglucosamine pyrophosphorylase / glucosamine-1-phosphate N-acetyltransferase: glmU (NFX31_05250).

Other genes on the map
NFX31_05055: NAD-dependent epimerase/dehydratase family protein [K01784; EC 5.1.3.2]
galE (NFX31_13680): UDP-glucose 4-epimerase GalE [K01784; EC 5.1.3.2]
galE (NFX31_14675): UDP-glucose 4-epimerase GalE [K01784; EC 5.1.3.2]
glf (NFX31_11455): UDP-galactopyranose mutase [K01854; EC 5.4.99.9]
manA (NFX31_16650): mannose-6-phosphate isomerase, class I [K01809; EC 5.3.1.8]
NFX31_05110: phospho-sugar mutase [K01840; EC 5.4.2.8]

Name of this pathway: O-Antigen nucleotide sugar biosynthesis - Microbacterium azadirachtae
KEGG pathway maza00541
Class: Metabolism > Glycan biosynthesis and metabolism
